Protein lipoylation via endogenous pathway in Trichophyton equinum CBS 127.97

Class: Protein modification. Proteins placed by automatic annotation (unreviewed entries).

Sub-pathway: protein N(6)-(lipoyl)lysine from octanoyl-[acyl-carrier-protein]
Step 1 of 2: lipoyl(octanoyl) transferase (EC 2.3.1.181). Genes: TEQG_07813 (F2Q439)
  octanoyl-[ACP] + L-lysyl-[protein] = N(6)-octanoyl-L-lysyl-[protein] + holo-[ACP] + H(+) [RHEA:17665]
Step 2 of 2: lipoyl synthase (EC 2.8.1.8). Genes: TEQG_07794 (F2Q419)
  [[Fe-S] cluster scaffold protein carrying a second [4Fe-4S](2+) cluster] + N(6)-octanoyl-L-lysyl-[protein] + 2 oxidized [2Fe-2S]-[ferredoxin] + 2 S-adenosyl-L-methionine + 4 H(+) = [[Fe-S] cluster scaffold protein] + N(6)-[(R)-dihydrolipoyl]-L-lysyl-[protein] + 4 Fe(3+) + 2 hydrogen sulfide + 2 5'-deoxyadenosine + 2 L-methionine + 2 reduced [2Fe-2S]-[ferredoxin] [RHEA:16585]
